# Fatty acid biosynthesis - Littorina saxatilis
KEGG pathway lsax00061
Organism: Littorina saxatilis (Eukaryotes > Animals > other Protostomes > Mollusks)
Projected from a reference pathway through KEGG orthologs, so not all of it need apply to this organism.
Only part of this genome's gene assignments is listed here.
Class: Metabolism > Lipid metabolism

Fatty acid biosynthesis, elongation (module M00083, complete in this genome)
1) Acetyl-[acyl-carrier protein] + Malonyl-[acyl-carrier protein] => Acetoacetyl-[acp]. Acetyl-[acyl-carrier protein] + Malonyl-[acyl-carrier protein] <=> Acetoacetyl-[acp] + CO2 + Acyl-carrier protein (R04355, EC 2.3.1.179, 2.3.1.85). Catalysed by fatty acid synthase, animal type: 138959430; 3-oxoacyl-[acyl-carrier-protein] synthase II: 138975729.
2) Acetoacetyl-[acp] <=> (3R)-3-Hydroxybutanoyl-[acyl-carrier protein]. (3R)-3-Hydroxybutanoyl-[acyl-carrier protein] + NADP+ <=> Acetoacetyl-[acp] + NADPH + H+ (R04533, EC 2.3.1.85). Catalysed by fatty acid synthase, animal type: 138959430.
3) (3R)-3-Hydroxybutanoyl-[acyl-carrier protein] <=> But-2-enoyl-[acyl-carrier protein]. (3R)-3-Hydroxybutanoyl-[acyl-carrier protein] <=> But-2-enoyl-[acyl-carrier protein] + H2O (R04428, EC 2.3.1.85). Catalysed by fatty acid synthase, animal type: 138959430.
4) But-2-enoyl-[acyl-carrier protein] <=> Butyryl-[acp]. Butyryl-[acp] + NADP+ <=> But-2-enoyl-[acyl-carrier protein] + NADPH + H+ (R04430, EC 2.3.1.85, 1.3.1.-). Catalysed by fatty acid synthase, animal type: 138959430; mitochondrial enoyl-[acyl-carrier protein] reductase / trans-2-enoyl-CoA reductase: 138963196.
5) Butyryl-[acp] + Malonyl-[acyl-carrier protein] => 3-Oxohexanoyl-[acp]. Butyryl-[acp] + Malonyl-[acyl-carrier protein] <=> 3-Oxohexanoyl-[acp] + CO2 + Acyl-carrier protein (R04952, EC 2.3.1.179, 2.3.1.85). Catalysed by fatty acid synthase, animal type: 138959430; 3-oxoacyl-[acyl-carrier-protein] synthase II: 138975729.
6) 3-Oxohexanoyl-[acp] <=> (3R)-3-Hydroxyhexanoyl-[acyl-carrier protein]. (3R)-3-Hydroxyhexanoyl-[acyl-carrier protein] + NADP+ <=> 3-Oxohexanoyl-[acp] + NADPH + H+ (R04953, EC 2.3.1.85). Catalysed by fatty acid synthase, animal type: 138959430.
7) (3R)-3-Hydroxyhexanoyl-[acyl-carrier protein] <=> trans-Hex-2-enoyl-[acp]. (3R)-3-Hydroxyhexanoyl-[acyl-carrier protein] <=> trans-Hex-2-enoyl-[acp] + H2O (R04954, EC 2.3.1.85). Catalysed by fatty acid synthase, animal type: 138959430.
8) trans-Hex-2-enoyl-[acp] <=> Hexanoyl-[acp]. Hexanoyl-[acp] + NADP+ <=> trans-Hex-2-enoyl-[acp] + NADPH + H+ (R04956, EC 2.3.1.85, 1.3.1.-). Catalysed by fatty acid synthase, animal type: 138959430; mitochondrial enoyl-[acyl-carrier protein] reductase / trans-2-enoyl-CoA reductase: 138963196.
9) Hexanoyl-[acp] + Malonyl-[acyl-carrier protein] => 3-Oxooctanoyl-[acp]. Hexanoyl-[acp] + Malonyl-[acyl-carrier protein] <=> 3-Oxooctanoyl-[acp] + CO2 + Acyl-carrier protein (R04957, EC 2.3.1.179, 2.3.1.85). Catalysed by fatty acid synthase, animal type: 138959430; 3-oxoacyl-[acyl-carrier-protein] synthase II: 138975729.
10) 3-Oxooctanoyl-[acp] <=> (3R)-3-Hydroxyoctanoyl-[acyl-carrier protein]. (3R)-3-Hydroxyoctanoyl-[acyl-carrier protein] + NADP+ <=> 3-Oxooctanoyl-[acp] + NADPH + H+ (R04536, EC 2.3.1.85). Catalysed by fatty acid synthase, animal type: 138959430.
11) (3R)-3-Hydroxyoctanoyl-[acyl-carrier protein] <=> trans-Oct-2-enoyl-[acp]. (3R)-3-Hydroxyoctanoyl-[acyl-carrier protein] <=> trans-Oct-2-enoyl-[acp] + H2O (R04537, EC 2.3.1.85). Catalysed by fatty acid synthase, animal type: 138959430.
12) trans-Oct-2-enoyl-[acp] <=> Octanoyl-[acp]. Octanoyl-[acp] + NADP+ <=> trans-Oct-2-enoyl-[acp] + NADPH + H+ (R04959, EC 2.3.1.85, 1.3.1.-). Catalysed by fatty acid synthase, animal type: 138959430; mitochondrial enoyl-[acyl-carrier protein] reductase / trans-2-enoyl-CoA reductase: 138963196.
13) Octanoyl-[acp] + Malonyl-[acyl-carrier protein] => 3-Oxodecanoyl-[acp]. Octanoyl-[acp] + Malonyl-[acyl-carrier protein] <=> 3-Oxodecanoyl-[acp] + CO2 + Acyl-carrier protein (R04960, EC 2.3.1.179, 2.3.1.85). Catalysed by fatty acid synthase, animal type: 138959430; 3-oxoacyl-[acyl-carrier-protein] synthase II: 138975729.
14) 3-Oxodecanoyl-[acp] <=> (3R)-3-Hydroxydecanoyl-[acyl-carrier protein]. (3R)-3-Hydroxydecanoyl-[acyl-carrier protein] + NADP+ <=> 3-Oxodecanoyl-[acp] + NADPH (R04534, EC 2.3.1.85). Catalysed by fatty acid synthase, animal type: 138959430.
15) (3R)-3-Hydroxydecanoyl-[acyl-carrier protein] <=> trans-Dec-2-enoyl-[acp]. (3R)-3-Hydroxydecanoyl-[acyl-carrier protein] <=> trans-Dec-2-enoyl-[acp] + H2O (R04535, EC 2.3.1.85). Catalysed by fatty acid synthase, animal type: 138959430.
16) trans-Dec-2-enoyl-[acp] <=> Decanoyl-[acp]. Decanoyl-[acp] + NADP+ <=> trans-Dec-2-enoyl-[acp] + NADPH + H+ (R04962, EC 2.3.1.85, 1.3.1.-). Catalysed by fatty acid synthase, animal type: 138959430; mitochondrial enoyl-[acyl-carrier protein] reductase / trans-2-enoyl-CoA reductase: 138963196.
17) Decanoyl-[acp] + Malonyl-[acyl-carrier protein] => 3-Oxododecanoyl-[acp]. Decanoyl-[acp] + Malonyl-[acyl-carrier protein] <=> 3-Oxododecanoyl-[acp] + CO2 + Acyl-carrier protein (R04963, EC 2.3.1.179, 2.3.1.85). Catalysed by fatty acid synthase, animal type: 138959430; 3-oxoacyl-[acyl-carrier-protein] synthase II: 138975729.
18) 3-Oxododecanoyl-[acp] <=> (3R)-3-Hydroxydodecanoyl-[acyl-carrier protein]. (3R)-3-Hydroxydodecanoyl-[acyl-carrier protein] + NADP+ <=> 3-Oxododecanoyl-[acp] + NADPH + H+ (R04964, EC 2.3.1.85). Catalysed by fatty acid synthase, animal type: 138959430.
19) (3R)-3-Hydroxydodecanoyl-[acyl-carrier protein] <=> trans-Dodec-2-enoyl-[acp]. (3R)-3-Hydroxydodecanoyl-[acyl-carrier protein] <=> trans-Dodec-2-enoyl-[acp] + H2O (R04965, EC 2.3.1.85). Catalysed by fatty acid synthase, animal type: 138959430.
20) trans-Dodec-2-enoyl-[acp] <=> Dodecanoyl-[acyl-carrier protein]. Dodecanoyl-[acyl-carrier protein] + NADP+ <=> trans-Dodec-2-enoyl-[acp] + NADPH + H+ (R04725, EC 2.3.1.85, 1.3.1.-). Catalysed by fatty acid synthase, animal type: 138959430; mitochondrial enoyl-[acyl-carrier protein] reductase / trans-2-enoyl-CoA reductase: 138963196.
21) Dodecanoyl-[acyl-carrier protein] + Malonyl-[acyl-carrier protein] => 3-Oxotetradecanoyl-[acp]. Dodecanoyl-[acyl-carrier protein] + Malonyl-[acyl-carrier protein] <=> 3-Oxotetradecanoyl-[acp] + CO2 + Acyl-carrier protein (R04726, EC 2.3.1.179, 2.3.1.85). Catalysed by fatty acid synthase, animal type: 138959430; 3-oxoacyl-[acyl-carrier-protein] synthase II: 138975729.
22) 3-Oxotetradecanoyl-[acp] <=> (3R)-3-Hydroxytetradecanoyl-[acyl-carrier protein]. (3R)-3-Hydroxytetradecanoyl-[acyl-carrier protein] + NADP+ <=> 3-Oxotetradecanoyl-[acp] + NADPH + H+ (R04566, EC 2.3.1.85). Catalysed by fatty acid synthase, animal type: 138959430.
23) (3R)-3-Hydroxytetradecanoyl-[acyl-carrier protein] <=> trans-Tetradec-2-enoyl-[acp]. (3R)-3-Hydroxytetradecanoyl-[acyl-carrier protein] <=> trans-Tetradec-2-enoyl-[acp] + H2O (R04568, EC 2.3.1.85). Catalysed by fatty acid synthase, animal type: 138959430.
24) trans-Tetradec-2-enoyl-[acp] <=> Tetradecanoyl-[acp]. Tetradecanoyl-[acp] + NADP+ <=> trans-Tetradec-2-enoyl-[acp] + NADPH + H+ (R04967, EC 2.3.1.85, 1.3.1.-). Catalysed by fatty acid synthase, animal type: 138959430; mitochondrial enoyl-[acyl-carrier protein] reductase / trans-2-enoyl-CoA reductase: 138963196.
25) Tetradecanoyl-[acp] + Malonyl-[acyl-carrier protein] => 3-Oxohexadecanoyl-[acp]. Tetradecanoyl-[acp] + Malonyl-[acyl-carrier protein] <=> 3-Oxohexadecanoyl-[acp] + CO2 + Acyl-carrier protein (R04968, EC 2.3.1.179, 2.3.1.85). Catalysed by fatty acid synthase, animal type: 138959430; 3-oxoacyl-[acyl-carrier-protein] synthase II: 138975729.
26) 3-Oxohexadecanoyl-[acp] <=> (3R)-3-Hydroxypalmitoyl-[acyl-carrier protein]. (3R)-3-Hydroxypalmitoyl-[acyl-carrier protein] + NADP+ <=> 3-Oxohexadecanoyl-[acp] + NADPH + H+ (R04543, EC 2.3.1.85). Catalysed by fatty acid synthase, animal type: 138959430.
27) (3R)-3-Hydroxypalmitoyl-[acyl-carrier protein] <=> trans-Hexadec-2-enoyl-[acp]. (3R)-3-Hydroxypalmitoyl-[acyl-carrier protein] <=> trans-Hexadec-2-enoyl-[acp] + H2O (R04544, EC 2.3.1.85). Catalysed by fatty acid synthase, animal type: 138959430.
28) trans-Hexadec-2-enoyl-[acp] <=> Hexadecanoyl-[acp]. Hexadecanoyl-[acp] + NADP+ <=> trans-Hexadec-2-enoyl-[acp] + NADPH + H+ (R04970, EC 2.3.1.85, 1.3.1.-). Catalysed by fatty acid synthase, animal type: 138959430; mitochondrial enoyl-[acyl-carrier protein] reductase / trans-2-enoyl-CoA reductase: 138963196.

Fatty acid biosynthesis, initiation (module M00082, complete in this genome)
1) Acetyl-CoA <=> Malonyl-CoA. ATP + Acetyl-CoA + HCO3- <=> ADP + Orthophosphate + Malonyl-CoA (R00742, EC 6.4.1.2). Catalysed by acetyl-CoA carboxylase / biotin carboxylase 1: 138963139.
2) Malonyl-CoA => Malonyl-[acyl-carrier protein]. Malonyl-CoA + Acyl-carrier protein <=> CoA + Malonyl-[acyl-carrier protein] (R01626, EC 2.3.1.39, 2.3.1.85). Catalysed by [acyl-carrier-protein] S-malonyltransferase: 138974805; fatty acid synthase, animal type: 138959430.
3) From the substrate of step 1: Acetyl-CoA => Acetyl-[acyl-carrier protein]. Acetyl-CoA + Acyl-carrier protein <=> CoA + Acetyl-[acyl-carrier protein] (R01624, EC 2.3.1.85). Catalysed by fatty acid synthase, animal type: 138959430.
4) Acetyl-[acyl-carrier protein] + Malonyl-[acyl-carrier protein] => Acetoacetyl-[acp]. Reaction R04355 (138959430, 138975729), as in step 1 of module M00083.

Further reactions
- Hexadecanoic acid => Palmitoyl-CoA. ATP + Hexadecanoic acid + CoA <=> AMP + Palmitoyl-CoA + Diphosphate (R01280, EC 6.2.1.3). Catalysed by long-chain-fatty-acid---CoA ligase: 138983875; long-chain-fatty-acid---CoA ligase: 138980296.
- Acyl-[acyl-carrier protein] + Malonyl-[acyl-carrier protein] => 3-Oxoacyl-[acyl-carrier protein]. Acyl-[acyl-carrier protein] + Malonyl-[acyl-carrier protein] <=> 3-Oxoacyl-[acyl-carrier protein] + CO2 + Acyl-carrier protein (R02768, EC 2.3.1.179). Catalysed by 3-oxoacyl-[acyl-carrier-protein] synthase II: 138975729.
- trans-2,3-Dehydroacyl-[acyl-carrier protein] <=> Acyl-[acyl-carrier protein]. Acyl-[acyl-carrier protein] + NADP+ <=> trans-2,3-Dehydroacyl-[acyl-carrier protein] + NADPH + H+ (R01404, EC 1.3.1.-). Catalysed by fatty acid synthase, animal type: 138959430; mitochondrial enoyl-[acyl-carrier protein] reductase / trans-2-enoyl-CoA reductase: 138963196.
- Hexadecanoyl-[acp] + Malonyl-[acyl-carrier protein] => 3-Oxostearoyl-[acp]. Hexadecanoyl-[acp] + Malonyl-[acyl-carrier protein] <=> 3-Oxostearoyl-[acp] + Acyl-carrier protein + CO2 (R07762, EC 2.3.1.179). Catalysed by 3-oxoacyl-[acyl-carrier-protein] synthase II: 138975729.
- Tetradecanoyl-[acp] => Tetradecanoic acid. Tetradecanoyl-[acp] + H2O <=> Acyl-carrier protein + Tetradecanoic acid (R08159, EC 3.1.2.14). Catalysed by fatty acid synthase, animal type: 138959430.
- Hexadecanoyl-[acp] => Hexadecanoic acid. Hexadecanoyl-[acp] + H2O <=> Acyl-carrier protein + Hexadecanoic acid (R01706, EC 2.3.1.85). Catalysed by fatty acid synthase, animal type: 138959430.
- Malonyl-CoA + Acetyl-CoA => Long-chain fatty acid. Acetyl-CoA + n Malonyl-CoA + 2n NADPH + 2n H+ <=> Long-chain fatty acid + n CO2 + 2n NADP+ + (n+1) CoA + n H2O (R05188, EC 2.3.1.85). Catalysed by fatty acid synthase, animal type: 138959430.
- Long-chain fatty acid => Long-chain acyl-CoA. ATP + Long-chain fatty acid + CoA <=> AMP + Diphosphate + Long-chain acyl-CoA (R00390, EC 6.2.1.3). Catalysed by long-chain-fatty-acid---CoA ligase: 138983875; long-chain-fatty-acid---CoA ligase: 138980296.
- Malonate => Malonyl-CoA. ATP + Malonate + CoA <=> AMP + Diphosphate + Malonyl-CoA (R12300, EC 6.2.1.76, 6.2.1.-). Catalysed by malonyl-CoA/methylmalonyl-CoA synthetase: 138974322.

Other genes on the map
- 138948939: 17beta-estradiol 17-dehydrogenase / 3alpha(17beta)-hydroxysteroid dehydrogenase (NAD+) / 3-oxoacyl-[acyl-carrier protein] reductase alpha subunit [K13370; EC 1.1.1.62, 1.1.1.239]

Modules complete in this genome
- beta-Oxidation, acyl-CoA synthesis (M00086)
- Fatty acid biosynthesis, initiation (M00082)
- Fatty acid biosynthesis, elongation (M00083)
